Target: Eif2ak2
Organism: Mus musculus (translated from human by orthology)
Identifier: Q03963
Protein name: Interferon-induced, double-stranded RNA-activated protein kinase

Regulation collected from pathway and interaction resources:
Eif2ak2 (Interferon-induced, double-stranded RNA-activated protein kinase) activates Eif2ak2 [DIP, HINT, HPRD, HPRD-phos, Kinexus, Lit-BM-17, PhosphoSite, SIGNOR, dbPTM, iPTMnet, phosphoELM; PMID 16373505, 9792841, 12882984, 14585331, 16179258, 16785445, 18082144, 24659800, 26216977, 26488609, 29070839, 31246429, 7568151, 20068231, 8887659, 9528799, 11337501, 11152499, 16179259, 10848580, 11447118]
Prkra (Interferon-inducible double-stranded RNA-dependent protein kinase activator A) activates Eif2ak2 [BioGRID, DIP, HINT, HPRD, HuRI, InnateDB, IntAct, Lit-BM-17, Macrophage, SPIKE, Wang; PMID 11985496, 16785445, 14585331, 21903422, 29231267, 32707033, 9687506, 11238927, 32296183, 23455922, 24778252, 10988289, 12368348]
Rps6ka3 (Ribosomal protein S6 kinase alpha-3) activates Eif2ak2 [HPRD, PhosphoSite, SIGNOR, iPTMnet, phosphoELM; PMID 11337501, 15880455, 33911136, 34233951, 34380029, 34799660, 17404396]
G3bp1 (Ras GTPase-activating protein-binding protein 1) activates Eif2ak2 [HINT, SIGNOR; PMID 25784705, 33495715, 34901782, 25520508]
Tp53 (Cellular tumor antigen p53) activates Eif2ak2 [HPRD, SPIKE, Wang; PMID 10348343, 10747897, 10884347, 16713569]
Dnajc3 (DnaJ homolog subfamily C member 3) inhibits Eif2ak2 [BioGRID, HINT, HPRD, KEGG-MEDICUS, Lit-BM-17, SIGNOR, SPIKE, Wang; PMID 8576172, 9447982, 25329545]
E2f1 (Transcription factor E2F1) activates Eif2ak2 [ACSN, SPIKE; PMID 12214268, 16275992, 18319725]
Npm1 (Nucleophosmin) inhibits Eif2ak2 [HINT, HPRD, IntAct, SPIKE, Wang; PMID 12882984, 16957780, 33961781]
Ikbkb activates Eif2ak2 [HPRD, InnateDB, PhosphoNetworks, Wang; PMID 10848580, 16600570]
Jak1 acts on Eif2ak2 [HPRD, HPRD-phos, InnateDB, PhosphoSite, iPTMnet, phosphoELM; PMID 17290288, 23236554]
Tyk2 activates Eif2ak2 [HPRD, InnateDB, PhosphoNetworks, Wang; PMID 17290288, 23236554]
Adarb1 (Double-stranded RNA-specific editase 1) activates Eif2ak2 [HuRI, SIGNOR; PMID 19605474]
Casp3 (Caspase-3) acts on Eif2ak2 [HPRD, HPRD-phos; PMID 11555640]
Casp7 (Caspase-7) acts on Eif2ak2 [HPRD, HPRD-phos; PMID 11555640]
Casp8 (Caspase-8) acts on Eif2ak2 [HPRD, HPRD-phos; PMID 11555640]
Fancc inhibits Eif2ak2 [SPIKE, Wang; PMID 18266962]
Mapk1 (Mitogen-activated protein kinase 1) activates Eif2ak2 [HPRD, PhosphoNetworks, PhosphoSite, SIGNOR, Wang, iPTMnet, phosphoELM; PMID 9528799]
Ppp1ca (Serine/threonine-protein phosphatase PP1-alpha catalytic subunit) acts on Eif2ak2 [DEPOD, HPRD; PMID 12138106]
Signalling regulators without a cited paper, each activates Eif2ak2: Chek2, Csnk1e, Gsk3b, Mapk9, Pim1, Prkcq, Raf1 [PhosphoNetworks, Wang]; Csnk2a2, Fyn, Map3k13, Pdpk1, Prkci, Ripk3, Rnase1, Tpt1 [Wang]
Signalling regulators without a cited paper, each inhibits Eif2ak2: Ifna1, Ifna11, Ifna12, Ifna13, Ifna14, Ifna15, Ifna16, Ifna2, Ifna4, Ifna5, Ifna6, Ifna7, Ifna9, Ifnab [Wang]
Signalling regulators without a cited paper, each acts on Eif2ak2: Mapk14 [HPRD, PhosphoSite, iPTMnet, phosphoELM]
Irf1 (Interferon regulatory factor 1) induces transcription of Eif2ak2 [ExTRI, GEREDB, JASPAR, TRRUST, DoRothEA confidence A; PMID 7543195, 8622878, 9333018]
Ar (Androgen receptor) regulates transcription of Eif2ak2 [HTRIdb; PMID 20610535]
E2f1 (Transcription factor E2F1) induces transcription of Eif2ak2 [ENCODE-proximal, ExTRI, NTNU.Curated; PMID 18535617]
E2f4 (Transcription factor E2F4) regulates transcription of Eif2ak2 [HTRIdb; PMID 17531812]
Stat1 induces transcription of Eif2ak2 [ARACNe-GTEx, DoRothEA-A, KEGG, ORegAnno, PAZAR, DoRothEA confidence A; PMID 12396729]
Phosphorylation at Ser85 by Eif2ak2 [HPRD, KEA, PhosphoSite, SIGNOR, phosphoELM; PMID 11152499]
Phosphorylation at Thr409 by Eif2ak2 [HPRD, KEA, PhosphoSite, REACH, RLIMS-P, SIGNOR, Sparser, phosphoELM; PMID 11337501, 16179259, 19043413, 21418572, 23202496, 23399035, 23557442, 25360179, 25784705, 33552025, 9528799]
Phosphorylation at Thr414 by Eif2ak2 [HPRD, KEA, PhosphoSite, RLIMS-P, SIGNOR, phosphoELM; PMID 11337501, 21192654, 21994559, 27088597, 28202752, 28300830]; Rps6ka3 [HPRD, PhosphoSite, SIGNOR, phosphoELM; PMID 17404396]; Mapk1 [HPRD, PhosphoSite, SIGNOR, phosphoELM; PMID 9528799]; Mapk14 [HPRD, PhosphoSite, phosphoELM]
Phosphorylation at Thr447 by Eif2ak2 [HPRD, KEA, PhosphoSite, REACH, RLIMS-P, SIGNOR, Sparser, phosphoELM; PMID 11337501, 16179259, 19043413, 21418572, 23202496, 23399035, 23557442, 25360179, 25784705, 33552025, 9528799]
Binding partners, no direction known: Ccna2 [HINT, InnateDB; PMID 21903422, 33961781]; Dhx30 [HINT, InnateDB, IntAct; PMID 21903422, 32707033]; Dhx9 [HINT, InnateDB, IntAct; PMID 19229320, 21903422, 35271311]; Ebna1bp2 [HINT, InnateDB; PMID 21903422, 32707033]; Ftsj3 [HINT, InnateDB, IntAct; PMID 21903422, 32707033]; Gtpbp4 [HINT, InnateDB; PMID 21903422, 32707033]; Lyar [HINT, InnateDB; PMID 21903422, 32707033]; Mov10 [HINT, InnateDB, IntAct; PMID 21903422, 32707033]; Nlrp3 [DIP, IntAct; PMID 22801494]; Noc3l [HINT, InnateDB; PMID 21903422, 32707033]; Nop53 [HINT, InnateDB; PMID 21903422, 32707033]; Pura [HINT, InnateDB; PMID 21903422, 32707033]; Stau1 [HINT, InnateDB; PMID 21903422, 35271311]; Stau2 [HINT, InnateDB, IntAct; PMID 21903422, 32707033]